AMP biosynthesis via de novo pathway in Paraburkholderia largidicola

Class: Purine metabolism. Proteins placed by automatic annotation (unreviewed entries).

Sub-pathway: AMP from IMP
Step 1 of 2: adenylosuccinate synthase (EC 6.3.4.4). Genes: purA_1 (PPGU16_11970, A0A7I8BIV4), purA_2 (PPGU16_38600, A0A7I8BQK4)
  IMP + L-aspartate + GTP = N(6)-(1,2-dicarboxyethyl)-AMP + GDP + phosphate + 2 H(+) [RHEA:15753]
Step 2 of 2: adenylosuccinate lyase (EC 4.3.2.2). Genes: purB (PPGU16_27200, A0A7I8BMG0)
  N(6)-(1,2-dicarboxyethyl)-AMP = fumarate + AMP [RHEA:16853]
  (2S)-2-[5-amino-1-(5-phospho-beta-D-ribosyl)imidazole-4-carboxamido]succinate = 5-amino-1-(5-phospho-beta-D-ribosyl)imidazole-4-carboxamide + fumarate [RHEA:23920]
